Seita.2G303400 targets
Setaria italica, PlantRegMap

Method: promoter scan with the factor's binding motif, no further support

Genes with the motif in their promoter (1219):
Seita.9G511300, Seita.6G079200, Seita.8G198400, Seita.5G065000, Seita.9G283500, Seita.1G225700, Seita.7G228800, Seita.5G004500, Seita.9G453900, Seita.9G546300, Seita.6G131400, Seita.9G425700, Seita.1G366500, Seita.1G062400, Seita.6G081400, Seita.1G115100, Seita.3G266600, Seita.1G063800, Seita.7G024500, Seita.7G262800, Seita.7G284800, Seita.3G088500, Seita.8G244900, Seita.2G257000, Seita.5G470400,
Seita.1G116600, Seita.5G335100, Seita.1G300300, Seita.9G548700, Seita.8G187600, Seita.9G324700, Seita.3G277800, Seita.4G142600, Seita.3G058500, Seita.2G272500, Seita.7G243200, Seita.9G029300, Seita.1G092100, Seita.3G347200, Seita.8G056700, Seita.7G287000, Seita.5G392400, Seita.4G142500, Seita.9G269100, Seita.9G036700, Seita.6G244400, Seita.4G120100, Seita.3G344000, Seita.3G044500, Seita.5G264800,
Seita.9G386300, Seita.2G021800, Seita.2G093500, Seita.8G190400, Seita.5G162300, Seita.6G009200, Seita.5G057400, Seita.3G012800, Seita.9G011300, Seita.5G279100, Seita.8G069900, Seita.7G053900, Seita.3G341900, Seita.9G482000, Seita.5G374900, Seita.9G043300, Seita.6G118700, Seita.5G248000, Seita.9G114200, Seita.1G115600, Seita.6G195700, Seita.9G151500, Seita.3G136100, Seita.2G159200, Seita.4G006800,
Seita.3G348200, Seita.7G025800, Seita.9G282400, Seita.2G266900, Seita.9G560600, Seita.6G152500, Seita.9G312600, Seita.9G430400, Seita.2G299600, Seita.9G467100, Seita.7G310400, Seita.6G015800, Seita.2G087300, Seita.4G151300, Seita.4G201700, Seita.8G082400, Seita.2G393000, Seita.5G133500, Seita.2G113000, Seita.9G038400, Seita.1G376100, Seita.9G137500, Seita.1G163600, Seita.2G058700, Seita.5G317500,
Seita.3G110400, Seita.4G252600, Seita.2G345300, Seita.2G095500, Seita.3G110500, Seita.3G050700, Seita.5G440600, Seita.9G357100, Seita.1G327900, Seita.9G059700, Seita.5G262700, Seita.1G073400, Seita.6G045000, Seita.9G148900, Seita.7G118800, Seita.3G335900, Seita.5G078300, Seita.7G031100, Seita.1G236700, Seita.1G172400, Seita.4G025700, Seita.4G199300, Seita.7G007800, Seita.7G310500, Seita.7G258900,
Seita.6G051100, Seita.8G085400, Seita.2G125000, Seita.6G127700, Seita.3G032100, Seita.4G268400, Seita.8G101900, Seita.7G068100, Seita.7G197200, Seita.9G406300, Seita.5G158000, Seita.3G402600, Seita.5G228400, Seita.7G335400, Seita.9G002700, Seita.3G270800, Seita.9G119400, Seita.5G260300, Seita.2G443900, Seita.7G277100, Seita.1G211000, Seita.9G203400, Seita.2G418100, Seita.9G217900, Seita.6G092300,
Seita.1G129300, Seita.6G226100, Seita.7G319100, Seita.1G319300, Seita.2G313000, Seita.1G337600, Seita.4G095500, Seita.9G340600, Seita.9G260700, Seita.7G088500, Seita.4G189800, Seita.6G235900, Seita.5G412000, Seita.5G162800, Seita.7G279500, Seita.3G327500, Seita.3G362100, Seita.2G406200, Seita.9G464200, Seita.1G026300, Seita.3G386800, Seita.1G059900, Seita.4G235000, Seita.2G405100, Seita.8G087300,
Seita.1G113500, Seita.3G380200, Seita.5G283600, Seita.5G375700, Seita.9G167900, Seita.7G300300, Seita.3G204800, Seita.7G161700, Seita.3G032500, Seita.3G346600, Seita.9G311900, Seita.2G147500, Seita.6G181300, Seita.9G038600, Seita.9G277200, Seita.9G418100, Seita.2G158300, Seita.5G023100, Seita.9G096500, Seita.9G423800, Seita.5G112400, Seita.7G199000, Seita.2G444900, Seita.1G005700, Seita.6G212200,
Seita.5G321700, Seita.7G044800, Seita.4G021400, Seita.5G450500, Seita.1G214200, Seita.9G033400, Seita.3G205300, Seita.7G048200, Seita.3G338800, Seita.2G313600, Seita.1G236400, Seita.8G205400, Seita.5G333300, Seita.5G286600, Seita.7G308000, Seita.3G373900, Seita.3G147800, Seita.3G255700, Seita.1G070000, Seita.3G242000, Seita.8G153700, Seita.7G290400, Seita.1G206400, Seita.9G420600, Seita.1G303300,
Seita.4G046500, Seita.3G383700, Seita.7G016400, Seita.5G120200, Seita.7G084300, Seita.4G042300, Seita.9G452300, Seita.6G230100, Seita.9G448300, Seita.5G101000, Seita.6G254200, Seita.7G013400, Seita.5G409800, Seita.9G548000, Seita.2G018800, Seita.6G090500, Seita.3G332600, Seita.5G427900, Seita.2G104000, Seita.2G409200, Seita.1G273800, Seita.6G073900, Seita.7G120300, Seita.3G385100, Seita.6G063600,
Seita.6G004100, Seita.1G099100, Seita.7G259000, Seita.2G403200, Seita.5G157300, Seita.3G010100, Seita.5G451000, Seita.4G073900, Seita.9G132700, Seita.9G110500, Seita.2G280600, Seita.2G031000, Seita.6G020100, Seita.1G064100, Seita.9G575300, Seita.2G312300, Seita.1G056200, Seita.9G428800, Seita.1G221400, Seita.7G129200, Seita.2G342800, Seita.6G097100, Seita.7G196100, Seita.6G103500, Seita.9G136900,
Seita.2G313700, Seita.3G032600, Seita.2G401800, Seita.7G015600, Seita.7G182000, Seita.4G255700, Seita.9G212700, Seita.4G171500, Seita.5G049000, Seita.6G240900, Seita.4G173300, Seita.5G092700, Seita.4G216800, Seita.1G361800, Seita.1G251300, Seita.7G006600, Seita.2G101000, Seita.1G250300, Seita.3G107500, Seita.1G325700, Seita.2G105500, Seita.3G047100, Seita.8G244300, Seita.7G256600, Seita.9G046700,
Seita.3G058800, Seita.5G421700, Seita.4G095900, Seita.2G234600, Seita.8G064300, Seita.2G414600, Seita.3G265100, Seita.1G161700, Seita.9G012100, Seita.1G139500, Seita.1G073500, Seita.7G206500, Seita.4G005100, Seita.3G270200, Seita.9G143700, Seita.9G116600, Seita.7G018000, Seita.5G448700, Seita.1G071300, Seita.1G111100, Seita.1G086800, Seita.2G157700, Seita.9G215100, Seita.5G428700, Seita.3G307100,
Seita.2G105400, Seita.7G228000, Seita.6G003300, Seita.J004400, Seita.5G364200, Seita.5G244300, Seita.9G270100, Seita.6G011100, Seita.9G274300, Seita.6G073800, Seita.2G365600, Seita.5G093100, Seita.7G010300, Seita.1G305700, Seita.7G241500, Seita.5G270200, Seita.7G262600, Seita.8G234100, Seita.4G012800, Seita.9G262600, Seita.2G384000, Seita.4G088700, Seita.6G071200, Seita.5G369600, Seita.1G128400,
Seita.7G201500, Seita.5G178300, Seita.5G284900, Seita.9G485800, Seita.9G186100, Seita.5G273100, Seita.8G238400, Seita.9G173700, Seita.9G570700, Seita.5G321800, Seita.4G006200, Seita.3G382900, Seita.7G174600, Seita.1G023900, Seita.3G067200, Seita.5G408100, Seita.6G015700, Seita.5G270900, Seita.5G187100, Seita.2G099300, Seita.9G373100, Seita.5G391200, Seita.3G299700, Seita.7G100600, Seita.2G200700,
Seita.3G292500, Seita.9G298700, Seita.7G175700, Seita.9G458800, Seita.2G110200, Seita.6G016000, Seita.3G026600, Seita.7G153300, Seita.4G135700, Seita.8G125400, Seita.3G226900, Seita.5G358600, Seita.8G071600, Seita.1G244900, Seita.5G154400, Seita.3G260100, Seita.8G240400, Seita.1G235800, Seita.9G354800, Seita.4G001500, Seita.8G097900, Seita.9G288700, Seita.4G291300, Seita.3G186400, Seita.9G085600,
Seita.3G117600, Seita.1G211500, Seita.1G094100, Seita.8G028800, Seita.4G239400, Seita.2G308300, Seita.1G034000, Seita.6G003000, Seita.9G243600, Seita.7G180100, Seita.1G341100, Seita.2G144500, Seita.9G336100, Seita.9G237600, Seita.1G125400, Seita.4G139400, Seita.5G158900, Seita.3G069100, Seita.5G274200, Seita.5G423700, Seita.4G169900, Seita.9G558200, Seita.9G434100, Seita.6G019000, Seita.5G174700,
Seita.3G076700, Seita.1G150600, Seita.9G061700, Seita.6G013700, Seita.8G084100, Seita.6G047000, Seita.9G181000, Seita.2G146000, Seita.3G125000, Seita.1G195300, Seita.2G027900, Seita.4G282300, Seita.2G212000, Seita.8G210300, Seita.2G010600, Seita.9G021400, Seita.1G358100, Seita.7G185500, Seita.3G058100, Seita.4G202100, Seita.8G120600, Seita.9G563100, Seita.3G022900, Seita.9G381600, Seita.2G277500,
Seita.9G374200, Seita.2G315500, Seita.7G295900, Seita.7G102600, Seita.1G347100, Seita.1G271400, Seita.7G011200, Seita.3G110200, Seita.4G277400, Seita.1G349400, Seita.1G155500, Seita.9G223700, Seita.8G135800, Seita.1G152400, Seita.7G304100, Seita.2G321000, Seita.5G194100, Seita.7G090000, Seita.3G166300, Seita.6G018800, Seita.2G120300, Seita.4G234700, Seita.9G115700, Seita.8G241800, Seita.7G091800,
Seita.6G087800, Seita.1G045300, Seita.4G209100, Seita.2G399300, Seita.2G060200, Seita.3G070100, Seita.1G286600, Seita.5G406400, Seita.1G317600, Seita.7G024900, Seita.9G049400, Seita.5G203300, Seita.5G144600, Seita.5G186400, Seita.9G240800, Seita.4G186400, Seita.7G115800, Seita.3G282900, Seita.7G286500, Seita.3G134400, Seita.9G552200, Seita.9G284800, Seita.1G317000, Seita.5G255600, Seita.5G402700,
Seita.4G037600, Seita.5G070700, Seita.6G112800, Seita.5G433500, Seita.8G099000, Seita.7G284600, Seita.5G352200, Seita.5G366400, Seita.3G283300, Seita.2G297400, Seita.5G380800, Seita.1G212100, Seita.6G127600, Seita.9G227800, Seita.3G099400, Seita.6G119500, Seita.5G356700, Seita.5G195200, Seita.5G230700, Seita.2G288500, Seita.4G147200, Seita.2G088300, Seita.3G100400, Seita.3G080300, Seita.3G266400,
Seita.9G459900, Seita.9G272200, Seita.4G246700, Seita.9G028900, Seita.7G136600, Seita.1G019200, Seita.6G184000, Seita.2G394600, Seita.5G135000, Seita.3G056700, Seita.3G184700, Seita.3G213000, Seita.1G344100, Seita.3G180600, Seita.3G130600, Seita.9G322300, Seita.8G033500, Seita.1G130700, Seita.9G105200, Seita.7G174900, Seita.5G468300, Seita.4G068900, Seita.9G579500, Seita.8G087400, Seita.8G242000,
Seita.8G148800, Seita.1G215100, Seita.3G374800, Seita.9G417100, Seita.9G006400, Seita.1G220100, Seita.3G247900, Seita.1G267500, Seita.5G063700, Seita.8G248200, Seita.1G015900, Seita.2G417600, Seita.5G302600, Seita.2G399800, Seita.1G129200, Seita.J031200, Seita.3G204600, Seita.6G094300, Seita.6G113700, Seita.2G354800, Seita.5G221600, Seita.8G227600, Seita.9G434200, Seita.2G361900, Seita.4G000100,
Seita.1G049200, Seita.9G035800, Seita.8G193300, Seita.8G207300, Seita.6G153600, Seita.1G065700, Seita.4G124700, Seita.7G051300, Seita.5G138800, Seita.6G199400, Seita.3G372600, Seita.8G244100, Seita.3G310200, Seita.1G032600, Seita.2G222900, Seita.5G470200, Seita.5G033600, Seita.5G088400, Seita.7G107800, Seita.3G358500, Seita.1G029700, Seita.7G118700, Seita.1G029900, Seita.9G027400, Seita.4G232500,
Seita.7G032600, Seita.6G193500, Seita.7G220300, Seita.9G305500, Seita.9G406400, Seita.1G026500, Seita.1G269700, Seita.8G148900, Seita.6G196300, Seita.7G209800, Seita.6G213500, Seita.9G358700, Seita.5G332100, Seita.4G093200, Seita.1G257700, Seita.1G169800, Seita.1G143000, Seita.3G121300, Seita.5G374600, Seita.2G263100, Seita.7G019200, Seita.3G081700, Seita.8G011800, Seita.7G087400, Seita.4G004000,
Seita.4G145400, Seita.9G472400, Seita.5G009000, Seita.9G364200, Seita.4G199800, Seita.6G057600, Seita.3G272100, Seita.3G319800, Seita.7G207800, Seita.9G453100, Seita.3G323300, Seita.6G119200, Seita.2G438400, Seita.2G209800, Seita.8G029300, Seita.J029000, Seita.1G308000, Seita.7G091900, Seita.4G071100, Seita.1G305500, Seita.8G220800, Seita.1G046900, Seita.7G335600, Seita.5G223800, Seita.4G292200,
Seita.4G230700, Seita.1G295700, Seita.6G254900, Seita.9G518800, Seita.4G203800, Seita.1G078300, Seita.4G101200, Seita.4G134400, Seita.1G062500, Seita.2G000500, Seita.3G242700, Seita.9G028800, Seita.9G146800, Seita.9G549300, Seita.2G075800, Seita.3G383600, Seita.6G092700, Seita.3G195100, Seita.5G391800, Seita.2G264800, Seita.5G117300, Seita.7G303600, Seita.2G175800, Seita.2G281600, Seita.2G399200,
Seita.2G091600, Seita.8G132000, Seita.8G244200, Seita.8G086400, Seita.8G198300, Seita.7G116600, Seita.1G330400, Seita.7G065800, Seita.8G216900, Seita.6G036300, Seita.9G113300, Seita.8G039800, Seita.1G287400, Seita.3G020300, Seita.3G201900, Seita.4G193700, Seita.2G341200, Seita.3G321200, Seita.9G276600, Seita.7G229100, Seita.3G021900, Seita.2G050900, Seita.4G208500, Seita.3G010200, Seita.8G141700,
Seita.1G080400, Seita.6G146200, Seita.1G344200, Seita.1G142100, Seita.7G068500, Seita.9G328400, Seita.7G032900, Seita.1G322200, Seita.5G084200, Seita.5G448600, Seita.3G278000, Seita.4G289300, Seita.2G350300, Seita.8G074700, Seita.5G275000, Seita.1G291200, Seita.7G321400, Seita.5G469900, Seita.8G237500, Seita.2G332900, Seita.9G263600, Seita.2G086900, Seita.3G013600, Seita.1G007500, Seita.9G318700,
Seita.6G036600, Seita.1G214500, Seita.9G036500, Seita.2G307500, Seita.8G120400, Seita.2G436200, Seita.9G292600, Seita.1G007200, Seita.9G043200, Seita.9G203300, Seita.3G370300, Seita.9G157900, Seita.8G195500, Seita.1G163800, Seita.3G037000, Seita.9G350700, Seita.1G186500, Seita.7G110100, Seita.2G253100, Seita.6G138200, Seita.3G083600, Seita.2G181300, Seita.7G276900, Seita.4G118300, Seita.5G414200,
Seita.9G481700, Seita.7G304900, Seita.2G257800, Seita.9G050900, Seita.5G458300, Seita.9G279500, Seita.1G100800, Seita.2G062700, Seita.5G423000, Seita.2G349600, Seita.5G187600, Seita.9G266700, Seita.8G044300, Seita.8G052200, Seita.8G146700, Seita.9G155400, Seita.1G186900, Seita.5G156400, Seita.4G146200, Seita.2G065300, Seita.1G137000, Seita.4G046300, Seita.4G194100, Seita.9G528900, Seita.4G224900,
Seita.3G198700, Seita.9G417000, Seita.8G213700, Seita.3G380100, Seita.9G494400, Seita.8G132400, Seita.5G432300, Seita.2G356600, Seita.7G006100, Seita.1G220700, Seita.2G174800, Seita.1G045900, Seita.9G373400, Seita.1G152700, Seita.7G117100, Seita.9G362300, Seita.4G217100, Seita.2G211900, Seita.2G295800, Seita.6G059300, Seita.5G212100, Seita.4G035300, Seita.5G191600, Seita.8G190500, Seita.9G401100,
Seita.7G280600, Seita.5G460500, Seita.3G307200, Seita.1G101300, Seita.8G176700, Seita.9G311600, Seita.2G198100, Seita.3G399200, Seita.9G564800, Seita.3G170200, Seita.9G106400, Seita.9G284900, Seita.8G161000, Seita.9G554900, Seita.2G212400, Seita.3G108900, Seita.4G230600, Seita.8G039900, Seita.6G233500, Seita.1G259500, Seita.9G029400, Seita.5G347300, Seita.2G042700, Seita.8G179300, Seita.3G207200,
Seita.4G015700, Seita.4G197200, Seita.4G250600, Seita.4G292000, Seita.7G286800, Seita.1G364400, Seita.7G057000, Seita.1G269000, Seita.8G193500, Seita.5G365700, Seita.5G169600, Seita.7G137400, Seita.8G161500, Seita.6G021700, Seita.8G143500, Seita.7G304000, Seita.2G132900, Seita.9G056700, Seita.9G030600, Seita.8G248700, Seita.3G256700, Seita.6G006100, Seita.9G492700, Seita.2G007900, Seita.9G303400,
Seita.3G037300, Seita.5G368600, Seita.9G406500, Seita.2G328100, Seita.8G135000, Seita.4G078800, Seita.7G042600, Seita.3G166000, Seita.7G129800, Seita.9G195400, Seita.6G178400, Seita.5G241300, Seita.6G203800, Seita.1G029800, Seita.8G058400, Seita.6G126900, Seita.9G272300, Seita.8G126000, Seita.2G162100, Seita.5G174400, Seita.8G167700, Seita.5G079700, Seita.4G147100, Seita.3G152400, Seita.4G136900,
Seita.8G044600, Seita.9G491900, Seita.5G053300, Seita.9G418700, Seita.3G290000, Seita.5G145100, Seita.6G254100, Seita.7G217400, Seita.7G194700, Seita.8G170900, Seita.3G068500, Seita.6G066100, Seita.4G129100, Seita.2G172800, Seita.1G175200, Seita.4G081100, Seita.6G192600, Seita.1G232200, Seita.6G165400, Seita.9G315700, Seita.1G315000, Seita.9G529200, Seita.5G385200, Seita.5G108800, Seita.3G118700,
Seita.1G046500, Seita.6G145600, Seita.2G260400, Seita.2G150800, Seita.9G528700, Seita.7G295800, Seita.9G141300, Seita.9G364400, Seita.1G179100, Seita.3G405000, Seita.8G166200, Seita.2G158800, Seita.9G135000, Seita.9G327800, Seita.8G037400, Seita.7G068600, Seita.1G026200, Seita.5G102000, Seita.6G078400, Seita.8G107700, Seita.1G311200, Seita.6G117200, Seita.6G015900, Seita.3G221800, Seita.4G134300,
Seita.9G410100, Seita.8G234200, Seita.4G125400, Seita.2G432700, Seita.4G256500, Seita.3G061100, Seita.8G004500, Seita.5G093400, Seita.7G256100, Seita.9G551000, Seita.J005100, Seita.5G086200, Seita.3G340700, Seita.5G345600, Seita.9G554700, Seita.5G110300, Seita.5G276400, Seita.9G453700, Seita.1G030000, Seita.7G040300, Seita.4G119000, Seita.7G033800, Seita.5G456000, Seita.8G206300, Seita.3G088800,
Seita.6G083900, Seita.2G193400, Seita.2G088500, Seita.1G145000, Seita.6G250800, Seita.7G056700, Seita.2G106200, Seita.6G080400, Seita.8G097100, Seita.5G386700, Seita.4G126100, Seita.2G269300, Seita.2G117300, Seita.8G070200, Seita.7G032100, Seita.2G292100, Seita.9G107300, Seita.5G443200, Seita.4G023200, Seita.7G075400, Seita.2G325000, Seita.9G128600, Seita.3G362600, Seita.9G015500, Seita.2G413700,
Seita.5G067900, Seita.9G107000, Seita.2G039000, Seita.9G049100, Seita.7G325000, Seita.3G036700, Seita.1G225600, Seita.9G458300, Seita.4G221700, Seita.8G101200, Seita.8G134000, Seita.4G097100, Seita.9G390700, Seita.9G105400, Seita.9G555500, Seita.6G142000, Seita.3G391300, Seita.9G522500, Seita.9G035700, Seita.1G065100, Seita.9G461000, Seita.4G175400, Seita.5G248500, Seita.5G344800, Seita.5G279200,
Seita.7G306500, Seita.9G040700, Seita.7G128900, Seita.1G022200, Seita.1G355400, Seita.1G000200, Seita.7G042700, Seita.7G002200, Seita.2G315400, Seita.5G137400, Seita.6G016100, Seita.9G039000, Seita.5G237800, Seita.1G143600, Seita.6G131300, Seita.2G016200, Seita.9G320700, Seita.3G181800, Seita.4G149300, Seita.1G281300, Seita.4G035400, Seita.2G081200, Seita.7G063100, Seita.4G009300, Seita.7G019800,
Seita.3G337100, Seita.9G176600, Seita.4G238900, Seita.3G008100, Seita.9G469600, Seita.5G099200, Seita.8G190300, Seita.2G264500, Seita.2G090400, Seita.2G422800, Seita.6G117700, Seita.2G109900, Seita.6G158200, Seita.9G208500, Seita.9G548900, Seita.9G545500, Seita.2G386200, Seita.2G146300, Seita.1G063000, Seita.3G108700, Seita.5G112600, Seita.5G022900, Seita.1G354200, Seita.9G479000, Seita.6G173600,
Seita.2G166000, Seita.J012200, Seita.8G240700, Seita.7G319200, Seita.9G045200, Seita.8G098000, Seita.7G041100, Seita.5G406300, Seita.2G182200, Seita.8G084700, Seita.3G320100, Seita.5G108900, Seita.7G037800, Seita.5G217400, Seita.7G301300, Seita.8G176200, Seita.8G163900, Seita.5G419900, Seita.2G026100, Seita.2G084300, Seita.3G070200, Seita.3G249700, Seita.3G064200, Seita.2G144000, Seita.1G323900,
Seita.6G015000, Seita.5G060100, Seita.2G045700, Seita.1G211400, Seita.9G556700, Seita.1G291500, Seita.9G261700, Seita.9G154600, Seita.9G379900, Seita.8G010200, Seita.3G130300, Seita.1G359900, Seita.1G133800, Seita.5G187000, Seita.3G077400, Seita.3G188900, Seita.9G515300, Seita.1G051200, Seita.5G216700, Seita.1G015600, Seita.2G232300, Seita.7G011500, Seita.4G226800, Seita.9G570600, Seita.6G163400,
Seita.3G363900, Seita.2G248500, Seita.5G031500, Seita.8G252000, Seita.5G181800, Seita.5G157600, Seita.6G030400, Seita.3G336000, Seita.3G105400, Seita.6G021200, Seita.5G023400, Seita.4G103300, Seita.8G012800, Seita.9G571400, Seita.5G437600, Seita.5G438800, Seita.3G125500, Seita.4G258800, Seita.9G182000, Seita.6G070000, Seita.2G184700, Seita.8G116600, Seita.5G195300, Seita.9G083700, Seita.5G444900,
Seita.2G227200, Seita.6G212700, Seita.9G432300, Seita.2G030400, Seita.9G218600, Seita.3G033600, Seita.9G246500, Seita.1G373700, Seita.8G128800, Seita.4G283300, Seita.4G023400, Seita.2G185400, Seita.1G051000, Seita.7G074700, Seita.9G148500, Seita.3G122000, Seita.4G210400, Seita.2G265900, Seita.8G048800, Seita.6G097800, Seita.3G192300, Seita.2G230900, Seita.9G510000, Seita.6G228800, Seita.9G166800,
Seita.1G129000, Seita.2G201000, Seita.3G367500, Seita.6G057100, Seita.6G183400, Seita.9G034900, Seita.7G274900, Seita.2G051800, Seita.8G217300, Seita.1G281600, Seita.1G084400, Seita.8G062100, Seita.5G329600, Seita.5G232900, Seita.8G186300, Seita.1G345000, Seita.5G043400, Seita.3G047200, Seita.5G048500, Seita.6G110600, Seita.9G245000, Seita.6G164500, Seita.9G230300, Seita.3G087900, Seita.9G298800,
Seita.1G203700, Seita.2G269700, Seita.4G052500, Seita.2G252600, Seita.2G071000, Seita.8G180100, Seita.4G213100, Seita.9G307900, Seita.5G429900, Seita.2G411300, Seita.1G188300, Seita.8G243200, Seita.8G041300, Seita.2G142500, Seita.9G094300, Seita.9G028100, Seita.8G180900, Seita.5G468100, Seita.4G084600, Seita.4G274300, Seita.7G125800, Seita.4G209200, Seita.5G073300, Seita.5G408800, Seita.4G073600,
Seita.6G085800, Seita.4G167600, Seita.9G482900, Seita.3G324200, Seita.6G173500, Seita.8G127900, Seita.5G107100, Seita.1G322100, Seita.4G239800, Seita.7G067400, Seita.7G171300, Seita.9G462800, Seita.8G006400, Seita.7G082200, Seita.5G391500, Seita.1G373300, Seita.3G373200, Seita.4G070100, Seita.5G022400
